Pathway: RNA degradation - Marinagarivorans cellulosilyticus
KEGG pathway marq03018
Organism: Marinagarivorans cellulosilyticus (Prokaryotes > Bacteria > other Gammaproteobacteria > Marinagarivorans)
The steps and any description are KEGG's general ones. This genome's genes are matched to them by orthology.
Class: Genetic Information Processing > Folding, sorting and degradation

The correct processing, quality control and turnover of cellular RNA molecules are critical to many aspects in the expression of genetic information. In eukaryotes, two major pathways of mRNA decay exist and both pathways are initiated by poly(A) shortening of the mRNA. In the 5' to 3' pathway, this is followed by decapping which then permits the 5' to 3' exonucleolytic degradation of transcripts. In the 3' to 5' pathway, the exosome, a large multisubunit complex, plays a key role. The exosome exists in archaeal cells, too. In bacteria, endoribonuclease E, a key enzyme involved in RNA decay and processing, organizes a protein complex called degradosome. RNase E or R interacts with the phosphate-dependent exoribonuclease polynucleotide phosphorylase, DEAD-box helicases, and additional factors in the RNA-degrading complex.

Genes:
- MARGE09_P3925: putative (di)nucleoside polyphosphate hydrolase [K08311; EC 3.6.1.-]
- MARGE09_P1835: ribonuclease E [K08300; EC 3.1.26.12]
- MARGE09_P3659: ATP-dependent RNA helicase RhlB [K03732; EC 5.6.2.7]
- MARGE09_P3030: enolase [K01689; EC 4.2.1.11]
- MARGE09_P1627: polyribonucleotide nucleotidyltransferase [K00962; EC 2.7.7.8]
- MARGE09_P2573: hypothetical protein [K11927; EC 5.6.2.7]
- MARGE09_P3822: ATP-dependent RNA helicase RhlE [K11927; EC 5.6.2.7]
- MARGE09_P2389: ribonuclease R [K12573; EC 3.1.13.1]
- MARGE09_P0434: ribonuclease R [K12573; EC 3.1.13.1]
- MARGE09_P2574: ATP-dependent RNA helicase DeaD [K05592; EC 5.6.2.7]
- MARGE09_P0843: ATP-dependent DNA helicase RecQ [K03654; EC 5.6.2.4]
- MARGE09_P1304: ATP-dependent DNA helicase RecQ [K03654; EC 5.6.2.4]
- MARGE09_P2670: transcription termination factor Rho [K03628]
- MARGE09_P3003: molecular chaperone DnaK [K04043]
- MARGE09_P3511: chaperonin GroEL [K04077; EC 5.6.1.7]
- MARGE09_P0835: host factor-I protein [K03666]
- MARGE09_P2672: polyphosphate kinase [K00937; EC 2.7.4.1]
- MARGE09_P0660: polyphosphate kinase [K22468; EC 2.7.4.34]
- MARGE09_P1096: poly(A) polymerase [K00970; EC 2.7.7.19]
